Organism: Leeuwenhoekiella aestuarii. Proteins placed by automatic annotation (unreviewed entries).

Member: glutathione gamma-glutamate hydrolase (EC 3.4.19.13); gamma-glutamyltransferase (EC 2.3.2.2). Genes: DSM04_103355 (A0A4Q0NVY8)
  glutathione + H2O = L-cysteinylglycine + L-glutamate [RHEA:28807]
  an S-substituted glutathione + H2O = an S-substituted L-cysteinylglycine + L-glutamate [RHEA:59468]
  an N-terminal (5-L-glutamyl)-[peptide] + an alpha-amino acid = 5-L-glutamyl amino acid + an N-terminal L-alpha-aminoacyl-[peptide] [RHEA:23904]

Pathway: glutathione metabolism (sulfur metabolism) in Leeuwenhoekiella aestuarii.
